# TYROBP
Organism: Sus scrofa
Protein name: TYRO protein tyrosine kinase-binding protein

Ligands in cell-cell communication lists:
- CLEC4G: listed by ConnectomeDB2025; inferred from the human pair; PMID 26943817